# beta-Lactam resistance - Corynebacterium auriscanis
KEGG pathway caus01501
Organism: Corynebacterium auriscanis (Prokaryotes > Bacteria > Actinomycetota > Corynebacterium)
Genes are placed on KEGG's reference pathway by orthology. The organism may not use every step.
Only part of this genome's gene assignments is listed here.
Class: Human Diseases > Drug resistance: antimicrobial

Interactions and regulation (reference wiring, genes placed by orthology):
  beta-Lactam antibiotics inhibits pbpB1.
  beta-Lactam antibiotics indirectly activates oppA group (oppA, dppB1, oppC1, gsiA1).
  oppA group indirectly activates nagZ.

Genes:
  nagZ (CAURIC_01240): beta-N-acetylhexosaminidase [K01207; EC 3.2.1.52]
  pbpB1 (CAURIC_04125): cell division protein FtsI (penicillin-binding protein 3) [K03587; EC 3.4.16.4]
  gsiA1 (CAURIC_02285): Glutathione import ATP-binding protein GsiA [K10823, K15583]
  oppA (CAURIC_02300): Oligopeptide-binding protein OppA precursor [K15580]
  dppB1 (CAURIC_02295): Dipeptide transport system permease protein DppB [K15581]
  oppC1 (CAURIC_02290): Oligopeptide transport system permease protein OppC [K15582]
